Nitrogen metabolism in Neolentinus lepideus HHB14362 ss-1

Class: Energy metabolism. Proteins placed by automatic annotation (unreviewed entries).

Member: glutamate synthase (NADH) (EC 1.4.1.14). Genes: NEOLEDRAFT_1154399 (A0A165UPC1)
  2 L-glutamate + NAD(+) = L-glutamine + 2-oxoglutarate + NADH + H(+) [RHEA:13753]
